ARHGAP12: predicted functional interactions
Reactome functional interaction network. Organism: Homo sapiens.

ARHGAP12 has a predicted functional interaction (classifier score) with ARHGAP15 (0.94), ARHGAP17 (0.88), ARHGAP19 (0.92), ARHGAP20 (0.94), ARHGAP22 (0.90), ARHGAP23 (0.94), ARHGAP24 (0.90), ARHGAP25 (0.96), ARHGAP26 (0.89), ARHGAP27 (0.90), ARHGAP29 (0.90), ARHGAP9 (0.94), CSNK1E (0.93), GMIP (0.90), RAPH1 (0.90), RASA2 (0.91), RASAL1 (0.90), RHOB (0.92), RHOD (0.92), RHOF (0.92), RHOU (0.88), RHOV (0.92), SRGAP3 (0.89), STARD8 (0.89), TRIP10 (0.89).